L-threonine biosynthesis

Organism: Dioscorea rotundata
Source: DrotundataCyc enzyme list, placed on PMN pathways by enzyme name (computationally predicted pathway/genome database)

Steps:
1. L-homoserine + ATP => H+ + O-phospho-L-homoserine + ADP (EC 2.7.1.39; HOMOSERKIN-RXN)
   enzyme: homoserine kinase, encoded by DRNTG_14902
2. O-phospho-L-homoserine + H2O => phosphate + L-threonine (EC 4.2.3.1; THRESYN-RXN)
   enzyme: threonine synthase, encoded by DRNTG_11569

Genes (2): DRNTG_14902, DRNTG_11569

Identifier: HOMOSER-THRESYN-PWY
Pathway class: L-threonine Biosynthesis
Part of: superpathway of L-threonine biosynthesis; superpathway of L-isoleucine biosynthesis I; superpathway of L-lysine, L-threonine and L-methionine biosynthesis II
Linked pathways: L-threonine -> L-isoleucine biosynthesis I (from threonine); L-homoserine -> L-homoserine biosynthesis
Evidence in the reference record: experimental

Summary (from the reference record of this pathway):
General Background: The amino-acid L-aspartate is central to the synthesis of several other amino-acids (see superpathway of lysine, threonine and methionine biosynthesis II), amongst those is L-threonine. Although the pathway presented here starts from L-homoserine, the branch point in aspartate metabolism leading to threonine is O-phospho-L-homoserine. The conversion of L-homoserine into L-threonine involves two enzymes: homoserine kinase and threonine synthase. Both of these steps are catalyzed in the chloroplast.
